A KEGG organism pathway
Organism: Microplitis demolitor (Eukaryotes > Animals > Insects > Hymenoptera)
Derived from the reference map by orthology, which does not show that the pathway is active here.

Reaction sequence 1 (genes listed for only part of it):
(1) Palmitoyl-CoA => trans-Hexadec-2-enoyl-CoA. Palmitoyl-CoA + FAD <=> trans-Hexadec-2-enoyl-CoA + FADH2 (R01279, EC 1.3.3.6, 1.3.8.7, 1.3.8.9). Catalysed by acyl-CoA oxidase: 103571631, 103574353, 103574506; acyl-CoA dehydrogenase: Mcad (103572763); very long chain acyl-CoA dehydrogenase: Acadvl (103574466).
(2) trans-Hexadec-2-enoyl-CoA <=> (S)-3-Hydroxyhexadecanoyl-CoA. (S)-3-Hydroxyhexadecanoyl-CoA <=> trans-Hexadec-2-enoyl-CoA + H2O (R04738, EC 4.2.1.17). Catalysed by enoyl-CoA hydratase: Echs1 (103578406); enoyl-CoA hydratase / long-chain 3-hydroxyacyl-CoA dehydrogenase: Mtpalpha (103579736).
(3) (S)-3-Hydroxyhexadecanoyl-CoA <=> 3-Oxopalmitoyl-CoA. (S)-3-Hydroxyhexadecanoyl-CoA + NAD+ <=> 3-Oxopalmitoyl-CoA + NADH + H+ (R04737, EC 1.1.1.211). Catalysed by enoyl-CoA hydratase / long-chain 3-hydroxyacyl-CoA dehydrogenase: Mtpalpha.
(4) 3-Oxopalmitoyl-CoA <=> Tetradecanoyl-CoA + Acetyl-CoA. Tetradecanoyl-CoA + Acetyl-CoA <=> CoA + 3-Oxopalmitoyl-CoA (R03991, EC 2.3.1.16). Catalysed by acetyl-CoA acyltransferase 2: yip2 (103573725); acetyl-CoA acyltransferase: Mtpbeta (103580431).
(5) Tetradecanoyl-CoA => trans-Tetradec-2-enoyl-CoA. Tetradecanoyl-CoA + FAD <=> trans-Tetradec-2-enoyl-CoA + FADH2 (R03990, EC 1.3.3.6, 1.3.8.7, 1.3.8.9). Catalysed by acyl-CoA oxidase: 103571631, 103574353, 103574506; acyl-CoA dehydrogenase: Mcad; very long chain acyl-CoA dehydrogenase: Acadvl.
(6) trans-Tetradec-2-enoyl-CoA <=> (S)-3-Hydroxytetradecanoyl-CoA. (S)-3-Hydroxytetradecanoyl-CoA <=> trans-Tetradec-2-enoyl-CoA + H2O (R04740, EC 4.2.1.17). Catalysed by enoyl-CoA hydratase: Echs1; enoyl-CoA hydratase / long-chain 3-hydroxyacyl-CoA dehydrogenase: Mtpalpha.
(7) (S)-3-Hydroxytetradecanoyl-CoA <=> 3-Oxotetradecanoyl-CoA. (S)-3-Hydroxytetradecanoyl-CoA + NAD+ <=> 3-Oxotetradecanoyl-CoA + NADH (R04739, EC 1.1.1.211). Catalysed by enoyl-CoA hydratase / long-chain 3-hydroxyacyl-CoA dehydrogenase: Mtpalpha.
(8) 3-Oxotetradecanoyl-CoA <=> Lauroyl-CoA + Acetyl-CoA. Lauroyl-CoA + Acetyl-CoA <=> CoA + 3-Oxotetradecanoyl-CoA (R03858, EC 2.3.1.16). Catalysed by acetyl-CoA acyltransferase 2: yip2; acetyl-CoA acyltransferase: Mtpbeta.
(9) Lauroyl-CoA => 2-trans-Dodecenoyl-CoA. Lauroyl-CoA + FAD <=> 2-trans-Dodecenoyl-CoA + FADH2 (R03857, EC 1.3.3.6, 1.3.8.7). Catalysed by acyl-CoA oxidase: 103571631, 103574353, 103574506; acyl-CoA dehydrogenase: Mcad.
(10) 2-trans-Dodecenoyl-CoA <=> (S)-3-Hydroxydodecanoyl-CoA. (S)-3-Hydroxydodecanoyl-CoA <=> 2-trans-Dodecenoyl-CoA + H2O (R04170, EC 4.2.1.17). Catalysed by enoyl-CoA hydratase: Echs1; enoyl-CoA hydratase / long-chain 3-hydroxyacyl-CoA dehydrogenase: Mtpalpha.
(11) (S)-3-Hydroxydodecanoyl-CoA <=> 3-Oxododecanoyl-CoA. (S)-3-Hydroxydodecanoyl-CoA + NAD+ <=> 3-Oxododecanoyl-CoA + NADH + H+ (R04741, EC 1.1.1.211). Catalysed by enoyl-CoA hydratase / long-chain 3-hydroxyacyl-CoA dehydrogenase: Mtpalpha.
(12) 3-Oxododecanoyl-CoA <=> Decanoyl-CoA + Acetyl-CoA. Decanoyl-CoA + Acetyl-CoA <=> CoA + 3-Oxododecanoyl-CoA (R04742, EC 2.3.1.16). Catalysed by acetyl-CoA acyltransferase 2: yip2; acetyl-CoA acyltransferase: Mtpbeta.
(13) Decanoyl-CoA => trans-Dec-2-enoyl-CoA. Decanoyl-CoA + FAD <=> trans-Dec-2-enoyl-CoA + FADH2 (R04754, EC 1.3.3.6, 1.3.8.7). Catalysed by acyl-CoA oxidase: 103571631, 103574353, 103574506; acyl-CoA dehydrogenase: Mcad.
(14) trans-Dec-2-enoyl-CoA <=> (S)-Hydroxydecanoyl-CoA. (S)-Hydroxydecanoyl-CoA <=> trans-Dec-2-enoyl-CoA + H2O (R04744, EC 4.2.1.17). Catalysed by enoyl-CoA hydratase: Echs1; enoyl-CoA hydratase / long-chain 3-hydroxyacyl-CoA dehydrogenase: Mtpalpha.
(15) (S)-Hydroxydecanoyl-CoA <=> 3-Oxodecanoyl-CoA. (S)-Hydroxydecanoyl-CoA + NAD+ <=> 3-Oxodecanoyl-CoA + NADH + H+ (R04743, EC 1.1.1.211). Catalysed by enoyl-CoA hydratase / long-chain 3-hydroxyacyl-CoA dehydrogenase: Mtpalpha.
(16) 3-Oxodecanoyl-CoA <=> Octanoyl-CoA + Acetyl-CoA. Octanoyl-CoA + Acetyl-CoA <=> CoA + 3-Oxodecanoyl-CoA (R03778, EC 2.3.1.16). Catalysed by acetyl-CoA acyltransferase 2: yip2; acetyl-CoA acyltransferase: Mtpbeta.
(17) Octanoyl-CoA => trans-Oct-2-enoyl-CoA. Octanoyl-CoA + FAD <=> trans-Oct-2-enoyl-CoA + FADH2 (R03777, EC 1.3.3.6, 1.3.8.7). Catalysed by acyl-CoA oxidase: 103571631, 103574353, 103574506; acyl-CoA dehydrogenase: Mcad.
(18) trans-Oct-2-enoyl-CoA <=> (S)-3-Hydroxyoctanoyl-CoA. (S)-3-Hydroxyoctanoyl-CoA <=> trans-Oct-2-enoyl-CoA + H2O (R04746, EC 4.2.1.17). Catalysed by enoyl-CoA hydratase: Echs1; enoyl-CoA hydratase / long-chain 3-hydroxyacyl-CoA dehydrogenase: Mtpalpha.
(19) (S)-3-Hydroxyoctanoyl-CoA <=> 3-Oxooctanoyl-CoA. (S)-3-Hydroxyoctanoyl-CoA + NAD+ <=> 3-Oxooctanoyl-CoA + NADH + H+ (R04745, EC 1.1.1.211). Catalysed by enoyl-CoA hydratase / long-chain 3-hydroxyacyl-CoA dehydrogenase: Mtpalpha.
(20) 3-Oxooctanoyl-CoA <=> Hexanoyl-CoA + Acetyl-CoA. Hexanoyl-CoA + Acetyl-CoA <=> CoA + 3-Oxooctanoyl-CoA (R04747, EC 2.3.1.16). Catalysed by acetyl-CoA acyltransferase 2: yip2; acetyl-CoA acyltransferase: Mtpbeta.
(21) Hexanoyl-CoA => trans-Hex-2-enoyl-CoA. Hexanoyl-CoA + FAD <=> trans-Hex-2-enoyl-CoA + FADH2 (R04751, EC 1.3.3.6, 1.3.8.1, 1.3.8.5, 1.3.8.7). Catalysed by acyl-CoA oxidase: 103571631, 103574353, 103574506; butyryl-CoA dehydrogenase: Arc42 (103571272); acyl-CoA dehydrogenase: Mcad; short-chain 2-methylacyl-CoA dehydrogenase: 103579394.
(22) trans-Hex-2-enoyl-CoA <=> (S)-Hydroxyhexanoyl-CoA. (S)-Hydroxyhexanoyl-CoA <=> trans-Hex-2-enoyl-CoA + H2O (R04749, EC 4.2.1.17). Catalysed by enoyl-CoA hydratase: Echs1; enoyl-CoA hydratase / long-chain 3-hydroxyacyl-CoA dehydrogenase: Mtpalpha.
(23) (S)-Hydroxyhexanoyl-CoA <=> 3-Oxohexanoyl-CoA. (S)-Hydroxyhexanoyl-CoA + NAD+ <=> 3-Oxohexanoyl-CoA + NADH + H+ (R04748, EC 1.1.1.211). Catalysed by enoyl-CoA hydratase / long-chain 3-hydroxyacyl-CoA dehydrogenase: Mtpalpha.
(24) 3-Oxohexanoyl-CoA <=> Butanoyl-CoA + Acetyl-CoA. Acetyl-CoA + Butanoyl-CoA <=> CoA + 3-Oxohexanoyl-CoA (R01177, EC 2.3.1.16, 2.3.1.9). Catalysed by acetyl-CoA C-acetyltransferase: Acat2 (103574020), 103574134, 103574186; acetyl-CoA acyltransferase 2: yip2; acetyl-CoA acyltransferase: Mtpbeta.
(25) Butanoyl-CoA => Crotonoyl-CoA. Butanoyl-CoA + FAD <=> FADH2 + Crotonoyl-CoA (R01175, EC 1.3.3.6, 1.3.8.1, 1.3.8.7). Catalysed by acyl-CoA oxidase: 103571631, 103574353, 103574506; butyryl-CoA dehydrogenase: Arc42; acyl-CoA dehydrogenase: Mcad; short-chain 2-methylacyl-CoA dehydrogenase: 103579394.
(26) Crotonoyl-CoA <=> (S)-3-Hydroxybutanoyl-CoA. (S)-3-Hydroxybutanoyl-CoA <=> Crotonoyl-CoA + H2O (R03026, EC 4.2.1.17). Catalysed by enoyl-CoA hydratase: Echs1; enoyl-CoA hydratase / long-chain 3-hydroxyacyl-CoA dehydrogenase: Mtpalpha.
(27) (S)-3-Hydroxybutanoyl-CoA <=> Acetoacetyl-CoA. Reaction R01975. No gene is listed for this step.
(28) Acetoacetyl-CoA <=> Acetyl-CoA. 2 Acetyl-CoA <=> CoA + Acetoacetyl-CoA (R00238, EC 2.3.1.16, 2.3.1.9). Catalysed by acetyl-CoA C-acetyltransferase: Acat2, 103574134, 103574186; acetyl-CoA acyltransferase 2: yip2; acetyl-CoA acyltransferase: Mtpbeta.

Further reactions:
* Hexadecanoic acid <=> Palmitoyl-CoA. ATP + Hexadecanoic acid + CoA <=> AMP + Palmitoyl-CoA + Diphosphate (R01280, EC 6.2.1.3). Catalysed by long-chain-fatty-acid---CoA ligase: Acsl (103573233), 103580404; long-chain-fatty-acid---CoA ligase: bgm (103569141).
* L-Palmitoylcarnitine => Palmitoyl-CoA. Palmitoyl-CoA + L-Carnitine <=> CoA + L-Palmitoylcarnitine (R01923, EC 2.3.1.21). Catalysed by carnitine O-palmitoyltransferase 1, liver isoform: whd (103575734); carnitine O-palmitoyltransferase 2: CPT2 (103568817).
* Glutaryl-CoA => Crotonoyl-CoA. Glutaryl-CoA + FAD <=> FADH2 + Crotonoyl-CoA + CO2 (R02487, EC 1.3.8.6). Catalysed by glutaryl-CoA dehydrogenase: 103574463, 103574464.
* cis,cis-3,6-Dodecadienoyl-CoA <=> trans,cis-Lauro-2,6-dienoyl-CoA (R04756, EC 5.3.3.8). Catalysed by Delta3-Delta2-enoyl-CoA isomerase: 103579358.
* Primary alcohol <=> Aldehyde. Primary alcohol + NAD+ <=> Aldehyde + NADH + H+ (R00623, EC 1.1.1.1). Catalysed by S-(hydroxymethyl)glutathione dehydrogenase / alcohol dehydrogenase: Fdh (103576013).
* Aldehyde <=> Fatty acid. Aldehyde + NAD+ + H2O <=> Fatty acid + NADH + H+ (R00631, EC 1.2.1.3). Catalysed by aldehyde dehydrogenase (NAD+): 103569352, 103577129, 103577131, 103577132, Aldh (103577844); aldehyde dehydrogenase family 7 member A1: Aldh7A1 (103568681).

This pathway is Fatty acid degradation - Microplitis demolitor.
KEGG pathway mdl00071
Class: Metabolism > Lipid metabolism

Modules complete in this genome:
* beta-Oxidation, acyl-CoA synthesis (M00086)
* beta-Oxidation (M00087)
